A KEGG organism pathway
Organism: Caballeronia insecticola (Prokaryotes > Bacteria > Betaproteobacteria > Caballeronia)
The steps and any description are KEGG's general ones. This genome's genes are matched to them by orthology.

Reaction sequence 1 (genes listed for only part of it):
1) GTP => Formamidopyrimidine nucleoside triphosphate. GTP + H2O <=> Formamidopyrimidine nucleoside triphosphate (R00428, EC 3.5.4.16). Catalysed by GTP cyclohydrolase IA: folE (BRPE64_BCDS10710); GTP cyclohydrolase IB: BRPE64_BCDS12120.
2) Formamidopyrimidine nucleoside triphosphate => 2,5-Diaminopyrimidine nucleoside triphosphate. Formamidopyrimidine nucleoside triphosphate + H2O <=> 2,5-Diaminopyrimidine nucleoside triphosphate + Formate (R05046, EC 3.5.4.16). Catalysed by GTP cyclohydrolase IA: folE; GTP cyclohydrolase IB: BRPE64_BCDS12120.
3) 2,5-Diaminopyrimidine nucleoside triphosphate <=> 2,5-Diamino-6-(5'-triphosphoryl-3',4'-trihydroxy-2'-oxopentyl)-amino-4-oxopyrimidine (R05048, EC 3.5.4.16). Catalysed by GTP cyclohydrolase IA: folE; GTP cyclohydrolase IB: BRPE64_BCDS12120.
4) 2,5-Diamino-6-(5'-triphosphoryl-3',4'-trihydroxy-2'-oxopentyl)-amino-4-oxopyrimidine => 7,8-Dihydroneopterin 3'-triphosphate. 7,8-Dihydroneopterin 3'-triphosphate + H2O <=> 2,5-Diamino-6-(5'-triphosphoryl-3',4'-trihydroxy-2'-oxopentyl)-amino-4-oxopyrimidine (R04639, EC 3.5.4.16). Catalysed by GTP cyclohydrolase IA: folE; GTP cyclohydrolase IB: BRPE64_BCDS12120.
5) 7,8-Dihydroneopterin 3'-triphosphate => Dihydroneopterin phosphate. 7,8-Dihydroneopterin 3'-triphosphate + H2O <=> Dihydroneopterin phosphate + Diphosphate (R04638, EC 3.6.1.67). Catalysed by dihydroneopterin triphosphate diphosphatase: BRPE64_ACDS03030.
6) Dihydroneopterin phosphate => 7,8-Dihydroneopterin. Reaction R04621. No gene is listed for this step.
- Alternative to steps 5-6: 7,8-Dihydroneopterin 3'-triphosphate => 7,8-Dihydroneopterin. 7,8-Dihydroneopterin 3'-triphosphate + 3 H2O <=> 7,8-Dihydroneopterin + 3 Orthophosphate (R04620, EC 3.1.3.1). Catalysed by alkaline phosphatase D: BRPE64_BCDS00460, BRPE64_BCDS02160.
7) 7,8-Dihydroneopterin => 6-(Hydroxymethyl)-7,8-dihydropterin. 7,8-Dihydroneopterin <=> Glycolaldehyde + 6-(Hydroxymethyl)-7,8-dihydropterin (R03504, EC 4.1.2.25). Catalysed by 7,8-dihydroneopterin aldolase/epimerase/oxygenase: BRPE64_ACDS26570, BRPE64_BCDS01540, BRPE64_BCDS13920.
8) 6-(Hydroxymethyl)-7,8-dihydropterin => 6-Hydroxymethyl-7,8-dihydropterin diphosphate. ATP + 6-(Hydroxymethyl)-7,8-dihydropterin <=> AMP + 6-Hydroxymethyl-7,8-dihydropterin diphosphate (R03503, EC 2.7.6.3). Catalysed by 2-amino-4-hydroxy-6-hydroxymethyldihydropteridine diphosphokinase: folK (BRPE64_ACDS04460).
9) From the product of step 7: 6-(Hydroxymethyl)-7,8-dihydropterin => Dihydropteroate. 6-(Hydroxymethyl)-7,8-dihydropterin + 4-Aminobenzoate <=> Dihydropteroate + H2O (R03066, EC 2.5.1.15). Catalysed by dihydropteroate synthase: folP (BRPE64_ACDS19310).
10) From the product of step 8: 6-Hydroxymethyl-7,8-dihydropterin diphosphate => Dihydropteroate. 6-Hydroxymethyl-7,8-dihydropterin diphosphate + 4-Aminobenzoate <=> Diphosphate + Dihydropteroate (R03067, EC 2.5.1.15). Catalysed by dihydropteroate synthase: folP.
11) Dihydropteroate => Dihydrofolate. ATP + Dihydropteroate + L-Glutamate <=> ADP + Orthophosphate + Dihydrofolate (R02237, EC 6.3.2.12, 6.3.2.17). Catalysed by dihydrofolate synthase / folylpolyglutamate synthase: folC (BRPE64_BCDS12770).
12) Dihydrofolate <=> Tetrahydrofolate. Tetrahydrofolate + NAD+ <=> Dihydrofolate + NADH + H+ (R00936, EC 1.5.1.3). Catalysed by dihydrofolate reductase: folA (BRPE64_ACDS20280). Alternatively: Tetrahydrofolate + NADP+ <=> Dihydrofolate + NADPH + H+ (R00939, EC 1.5.1.3). Catalysed by dihydrofolate reductase: folA.

Reaction sequence 2:
1) GTP => Formamidopyrimidine nucleoside triphosphate. Reaction R00428 (folE, BRPE64_BCDS12120), as in step 1 of reaction sequence 1.
2) Formamidopyrimidine nucleoside triphosphate => 2,5-Diaminopyrimidine nucleoside triphosphate. Reaction R05046 (folE, BRPE64_BCDS12120), as in step 2 of reaction sequence 1.
3) 2,5-Diaminopyrimidine nucleoside triphosphate => 2,5-Diamino-6-(5'-triphosphoryl-3',4'-trihydroxy-2'-oxopentyl)-amino-4-oxopyrimidine. Reaction R05048 (folE, BRPE64_BCDS12120), as in step 3 of reaction sequence 1.
4) 2,5-Diamino-6-(5'-triphosphoryl-3',4'-trihydroxy-2'-oxopentyl)-amino-4-oxopyrimidine => 7,8-Dihydroneopterin 3'-triphosphate. Reaction R04639 (folE, BRPE64_BCDS12120), as in step 4 of reaction sequence 1.
5) 7,8-Dihydroneopterin 3'-triphosphate => 6-Carboxy-5,6,7,8-tetrahydropterin. 7,8-Dihydroneopterin 3'-triphosphate + H2O <=> 6-Carboxy-5,6,7,8-tetrahydropterin + Acetaldehyde + Triphosphate (R09959, EC 4.1.2.50). Catalysed by 6-pyruvoyltetrahydropterin/6-carboxytetrahydropterin synthase: BRPE64_ACDS00380.
6) 6-Carboxy-5,6,7,8-tetrahydropterin => 7-Carboxy-7-carbaguanine. 6-Carboxy-5,6,7,8-tetrahydropterin <=> 7-Carboxy-7-carbaguanine + Ammonia (R10002, EC 4.3.99.3). Catalysed by 7-carboxy-7-deazaguanine synthase: BRPE64_ACDS00370.
7) 7-Carboxy-7-carbaguanine => 7-Cyano-7-carbaguanine. 2 ATP + Ammonia + 7-Carboxy-7-carbaguanine <=> 2 AMP + 2 Diphosphate + 7-Cyano-7-carbaguanine (R09978, EC 6.3.4.20). Catalysed by 7-cyano-7-deazaguanine synthase: BRPE64_ACDS00360.
8) 7-Cyano-7-carbaguanine => 7-Aminomethyl-7-carbaguanine. 7-Aminomethyl-7-carbaguanine + 2 NADP+ <=> 7-Cyano-7-carbaguanine + 2 NADPH + 2 H+ (R07605, EC 1.7.1.13). Catalysed by 7-cyano-7-deazaguanine reductase: BRPE64_ACDS02870.

Further reactions:
- GTP => 2,5-Diamino-6-(5-phospho-D-ribosylamino)pyrimidin-4(3H)-one. GTP + 4 H2O <=> Formate + 2,5-Diamino-6-(5-phospho-D-ribosylamino)pyrimidin-4(3H)-one + 2 Orthophosphate (R00425, EC 3.5.4.25). Catalysed by GTP cyclohydrolase II: ribA (BRPE64_BCDS10060); 3,4-dihydroxy 2-butanone 4-phosphate synthase / GTP cyclohydrolase II: BRPE64_ACDS08020.
- 7,8-Dihydroneopterin 3'-triphosphate => 6-Pyruvoyltetrahydropterin. 7,8-Dihydroneopterin 3'-triphosphate <=> 6-Pyruvoyltetrahydropterin + Triphosphate (R04286, EC 4.2.3.12). Catalysed by 6-pyruvoyltetrahydropterin/6-carboxytetrahydropterin synthase: BRPE64_ACDS00380.
- (8S)-3',8-Cyclo-7,8-dihydroguanosine 5'-triphosphate => Precursor Z. (8S)-3',8-Cyclo-7,8-dihydroguanosine 5'-triphosphate + H2O <=> Precursor Z + Diphosphate (R11372, EC 4.6.1.17). Catalysed by cyclic pyranopterin monophosphate synthase: moaC (BRPE64_ACDS04790).
- 7,8-Dihydroneopterin => 7,8-Dihydroxanthopterin. 7,8-Dihydroneopterin + Oxygen <=> 7,8-Dihydroxanthopterin + Formate + Glycolaldehyde (R11037, EC 1.13.11.81). Catalysed by 7,8-dihydroneopterin aldolase/epimerase/oxygenase: BRPE64_ACDS26570, BRPE64_BCDS01540, BRPE64_BCDS13920.
- 7,8-Dihydroneopterin <=> 7,8-Dihydromonapterin (R11073, EC 5.1.99.8). Catalysed by 7,8-dihydroneopterin aldolase/epimerase/oxygenase: BRPE64_ACDS26570, BRPE64_BCDS01540, BRPE64_BCDS13920.
- Dihydrofolate <=> Folate. Dihydrofolate + NAD+ <=> Folate + NADH + H+ (R02235, EC 1.5.1.3). Catalysed by dihydrofolate reductase: folA.
- Folate => Tetrahydrofolate. Tetrahydrofolate + 2 NAD+ <=> Folate + 2 NADH + 2 H+ (R00937, EC 1.5.1.3). Catalysed by dihydrofolate reductase: folA.
- Tetrahydrofolate <=> THF-L-glutamate. ATP + Tetrahydrofolate + L-Glutamate <=> ADP + Orthophosphate + THF-L-glutamate (R00942, EC 6.3.2.17). Catalysed by dihydrofolate synthase / folylpolyglutamate synthase: folC.
- Folate => Tetrahydrofolate. Tetrahydrofolate + 2 NADP+ <=> Folate + 2 NADPH + 2 H+ (R00940, EC 1.5.1.3). Catalysed by dihydrofolate reductase: folA.
- Dihydrofolate <=> Folate. Dihydrofolate + NADP+ <=> Folate + NADPH + H+ (R02236, EC 1.5.1.3). Catalysed by dihydrofolate reductase: folA.
- 4a-Hydroxytetrahydrobiopterin => Dihydrobiopterin. 4a-Hydroxytetrahydrobiopterin <=> Dihydrobiopterin + H2O (R04734, EC 4.2.1.96). Catalysed by 4a-hydroxytetrahydrobiopterin dehydratase: BRPE64_BCDS01630.
- 7,8-Dihydrobiopterin => Tetrahydrobiopterin. Tetrahydrobiopterin + NADP+ <=> 7,8-Dihydrobiopterin + NADPH + H+ (R11765, EC 1.5.1.3). Catalysed by dihydrofolate reductase: folA.
- Chorismate => 4-Amino-4-deoxychorismate. Chorismate + L-Glutamine <=> 4-Amino-4-deoxychorismate + L-Glutamate (R01716, EC 2.6.1.85). Catalysed by para-aminobenzoate synthetase / 4-amino-4-deoxychorismate lyase: pabB (BRPE64_ACDS04070).
- 4-Amino-4-deoxychorismate => 4-Aminobenzoate. 4-Amino-4-deoxychorismate <=> 4-Aminobenzoate + Pyruvate (R05553, EC 4.1.3.38). Catalysed by para-aminobenzoate synthetase / 4-amino-4-deoxychorismate lyase: pabB.
- 5,6,7,8-Tetrahydromethanopterin => Tetrahydrosarcinapterin. ATP + 5,6,7,8-Tetrahydromethanopterin + L-Glutamate <=> ADP + Orthophosphate + Tetrahydrosarcinapterin (R09594, EC 6.3.2.33). Catalysed by tetrahydromethanopterin:alpha-L-glutamate ligase: rimK (BRPE64_BCDS01580).
- 5-Phospho-alpha-D-ribose 1-diphosphate + 4-Hydroxybenzoate => 4-(beta-D-Ribofuranosyl)phenol 5'-phosphate. 5-Phospho-alpha-D-ribose 1-diphosphate + 4-Hydroxybenzoate <=> 4-(beta-D-Ribofuranosyl)phenol 5'-phosphate + CO2 + Diphosphate (R11102, EC 2.4.2.54). Catalysed by beta-ribofuranosylaminobenzene 5'-phosphate synthase: BRPE64_BCDS01620.
- THF-polyglutamate <=> THF-polyglutamate. ATP + THF-polyglutamate(n) + L-Glutamate <=> ADP + Orthophosphate + THF-polyglutamate(n+1) (R04241, EC 6.3.2.17). Catalysed by dihydrofolate synthase / folylpolyglutamate synthase: folC.

Other genes on the map:
- [EC:3.1.3.1]
- BRPE64_ACDS19920: molybdenum cofactor biosynthesis protein
- BRPE64_DCDS08770: molybdenum cofactor biosynthesis protein

Name of this pathway: Folate biosynthesis - Caballeronia insecticola
KEGG pathway buo00790
Class: Metabolism > Metabolism of cofactors and vitamins

Modules complete in this genome:
- Tetrahydrofolate biosynthesis, GTP => THF (M00126)
- PreQ1 biosynthesis, GTP => 7-Aminomethyl-7-deazaguanine (M00988)
